EMBL GEMs Allofustis seminis DSM 15817: Butanoate metabolism
Organism: Allofustis seminis DSM 15817
3 reactions and 1 gene.
The model file names no subsystems; reactions are grouped by the subsystem or pathway that their identifiers have in BiGG, VMH, KEGG or MetaCyc, so a group may be only a fragment of its pathway.

- ATP + Butyrate (n-C4:0) -> ADP + Butanoyl phosphate in the cytosol. Butyrate kinase (EC 2.7.2.7), no gene assigned.
- Butanoyl-CoA + Phosphate <-> CoA + Butanoyl phosphate in the cytosol. Phosphate butyryltransferase (EC 2.3.1.19), encoded by WP_018659982.1.
- CO2 + H2O <-> H+ + Bicarbonate in the cytosol. HCO3 equilibration reaction (EC 4.2.1.1), spontaneous (no gene).